Protein glycosylation in Beutenbergia cavernae DSM 12333

Class: Protein modification. Proteins placed by automatic annotation (unreviewed entries).

Other members. Genes: Bcav_0950 (C5C025)
